adenosine nucleotides degradation I

Organism: Humulus lupulus
Source: HopCyc enzyme list, placed on PMN pathways by enzyme name (computationally predicted pathway/genome database)

Identifier: PWY-6596
Synonyms: purine nucleotide catabolism
Pathway class: Adenosine Nucleotide Degradation
Part of: purine nucleotides degradation I (plants)
Evidence in the reference record: computational

Summary (from the reference record of this pathway):
General Background The distinction between nucleoside degradation and salvage is not always straight forward. A general rule is that degradation pathways start with the nucleotide forms and convert them to simpler forms, eventually leading to complete mineralization, while salvage pathways start with either the nucleoside or the free base form, and convert those to the nucleotide forms. Nucleotide recycling is achieved by a combination of both types - a nucleotide is partially degraded via a degradation pathway, but the products are shuttled into a salvage pathway rather then towrds complete mineralization. About This Pathway In most plants, purine nucleotides are completely degraded to CO2 and ammonia via the ureides S-allantoin and allantoate. This degradation proceeds via the intermediates xanthine and urate. The initial step of AMP degradation is the conversion of AMP to IMP, which is converted to xanthine in two alternative routes, via xanthosine or hypoxanthine. The product of this pathway, urate, is converted to to S-allantoin as described in urate degradation to allantoin. The plant pathway is very similar to that found in mammals. However, mammals do not have the enzyme guanosine deaminase (EC 3.5.4.15) [PMID 14725335] (see purine nucleotides degradation II (aerobic)).

Reaction steps:
1. H+ + AMP + H2O => IMP + ammonium (EC 3.5.4.17, 3.5.4.6; AMP-DEAMINASE-RXN)
   enzyme: AMP deaminase, encoded by 001729F.G6, 000856F.G14, 000856F.G12
2. IMP + H2O + NAD+ <=> XMP + NADH + H+ (EC 1.1.1.205; IMP-DEHYDROG-RXN)
   enzyme: inosine 5'-monophosphate dehydrogenase, encoded by 003718F.G10
3. XMP + H2O => xanthosine + phosphate (EC 3.1.3.5; XMPXAN-RXN)
   no enzyme is linked to this step in the database
4. xanthosine + H2O => D-ribofuranose + xanthine (EC 3.2.2.1; RXN0-363)
   no enzyme is linked to this step in the database
5. IMP + H2O => inosine + phosphate (EC 3.1.3.99, 3.1.3.5; RXN-7607)
   no enzyme is linked to this step in the database
   follows step 1
6. inosine + H2O => D-ribofuranose + hypoxanthine (EC 3.2.2.2; INOSINE-NUCLEOSIDASE-RXN)
   enzyme: inosine nucleosidase, encoded by 003415F.G33, 004527F.G15, 000003F.G132, 001049F.G24, 004213F.G11
7. hypoxanthine + NAD+ + H2O => xanthine + NADH + H+ (EC 1.17.1.4; RXN-7682)
   enzyme: hypoxanthine hydroxylase, encoded by 000240F.G11, 000461F.G3, 000196F.G1, 002370F.G39
8. xanthine + NAD+ + H2O <=> urate + NADH + H+ (EC 1.17.1.4; RXN0-901)
   enzyme: xanthine:NAD+ oxidoreductase, encoded by 000240F.G11, 000461F.G3, 000196F.G1, 002370F.G39
   follows step 4

Genes (13): 001729F.G6, 000856F.G14, 000856F.G12, 003718F.G10, 003415F.G33, 004527F.G15, 000003F.G132, 001049F.G24, 004213F.G11, 000240F.G11, 000461F.G3, 000196F.G1, 002370F.G39
